Vesicle trafficking > retrograde trafficking > Coat protein I (COPI) coatomer machinery > coat protein recruiting > ARF-GTPase activation > class IV ARF-GAP protein
Chenopodium quinoa, MapMan bin assignment (MapMan store resource 546)

Identifier: 22.2.1.2.3.4
Parent bin: Vesicle trafficking > retrograde trafficking > Coat protein I (COPI) coatomer machinery > coat protein recruiting > ARF-GTPase activation

Genes assigned to this bin (2):
- aur62036504-ra
- aur62037071-ra
